Purine and Pyrimidine Biosynthesis in Nocardia crassostreae NBRC 100342
Subsystem of EMBL GEMs Nocardia crassostreae NBRC 100342, a genome-scale metabolic model of Nocardia crassostreae NBRC 100342. It holds 20 reactions and 25 genes.
The model file names no subsystems; reactions are grouped by the subsystem or pathway that their identifiers have in BiGG, VMH, KEGG or MetaCyc, so a group may be only a fragment of its pathway.

1. Adenylosuccinate synthase, EC 6.3.4.4
   L-Aspartate + GTP + IMP -> N6-(1,2-Dicarboxyethyl)-AMP + GDP + 2 H+ + Phosphate  (cytosol)
   Genes: WP_067545363.1 or WP_067546791.1

2. Adenylsuccinate lyase, EC 4.3.2.2
   N6-(1,2-Dicarboxyethyl)-AMP <-> AMP + Fumarate  (cytosol)
   Genes: WP_067531241.1

3. Adenylosuccinate lyase, EC 4.3.2.2
   (S)-2-[5-Amino-1-(5-phospho-D-ribosyl)imidazole-4-carboxamido]succinate <-> 5-Amino-1-(5-Phospho-D-ribosyl)imidazole-4-carboxamide + Fumarate  (cytosol)
   Genes: WP_067531241.1

4. Phosphoribosylaminoimidazolecarboxamide formyltransferase, EC 2.1.2.3
   10-Formyltetrahydrofolate + 5-Amino-1-(5-Phospho-D-ribosyl)imidazole-4-carboxamide <-> 5-Formamido-1-(5-phospho-D-ribosyl)imidazole-4-carboxamide + 5,6,7,8-Tetrahydrofolate  (cytosol)
   Genes: WP_067533433.1

5. IMP cyclohydrolase, EC 3.5.4.10
   H2O + IMP <-> 5-Formamido-1-(5-phospho-D-ribosyl)imidazole-4-carboxamide  (cytosol)
   Genes: WP_067533433.1

6. Phosphoribosylglycinamide formyltransferase, EC 2.1.2.2
   10-Formyltetrahydrofolate + N1-(5-Phospho-D-ribosyl)glycinamide <-> N2-Formyl-N1-(5-phospho-D-ribosyl)glycinamide + H+ + 5,6,7,8-Tetrahydrofolate  (cytosol)
   Genes: WP_067533843.1

7. Phosphoribosylformylglycinamidine synthase, EC 6.3.5.3
   ATP + N2-Formyl-N1-(5-phospho-D-ribosyl)glycinamide + L-Glutamine + H2O -> ADP + 2-(Formamido)-N1-(5-phospho-D-ribosyl)acetamidine + L-Glutamate + H+ + Phosphate  (cytosol)
   Genes: WP_067531191.1 and WP_067531200.1

8. Phosphoribosylaminoimidazole synthase, EC 6.3.3.1
   ATP + 2-(Formamido)-N1-(5-phospho-D-ribosyl)acetamidine -> ADP + 5-amino-1-(5-phospho-D-ribosyl)imidazole + 2 H+ + Phosphate  (cytosol)
   Genes: WP_067531169.1

9. Aspartate carbamoyltransferase, EC 2.1.3.2
   L-Aspartate + Carbamoyl phosphate -> N-Carbamoyl-L-aspartate + H+ + Phosphate  (cytosol)
   Genes: WP_067545336.1

10. Dihydroorotase, EC 3.5.2.3
   (S)-Dihydroorotate + H2O <-> N-Carbamoyl-L-aspartate + H+  (cytosol)
   Genes: WP_067545333.1

11. CTP synthase (glutamine), EC 6.3.4.2
   ATP + L-Glutamine + H2O + UTP -> ADP + CTP + L-Glutamate + 2 H+ + Phosphate  (cytosol)
   Genes: WP_067542584.1

12. Dihydoorotic acid dehydrogenase (quinone8)
   (S)-Dihydroorotate + Ubiquinone-8 -> Orotate + Ubiquinol-8  (cytosol)
   Genes: WP_067538082.1

13. Orotate phosphoribosyltransferase, EC 2.4.2.10
   Orotidine 5'-phosphate + Diphosphate <-> Orotate + 5-Phospho-alpha-D-ribose 1-diphosphate  (cytosol)
   Genes: WP_067546745.1

14. Glutamine phosphoribosyldiphosphate amidotransferase, EC 2.4.2.14
   L-Glutamine + H2O + 5-Phospho-alpha-D-ribose 1-diphosphate -> L-Glutamate + Diphosphate + 5-Phospho-beta-D-ribosylamine  (cytosol)
   Genes: WP_067531177.1 or WP_067545949.1

15. Phosphoribosylglycinamide synthase, EC 6.3.4.13
   ATP + Glycine + 5-Phospho-beta-D-ribosylamine <-> ADP + N1-(5-Phospho-D-ribosyl)glycinamide + H+ + Phosphate  (cytosol)
   Genes: WP_067531248.1

16. Dihydroorotic acid (menaquinone-8)
   (S)-Dihydroorotate + Menaquinone 8 -> Menaquinol 8 + Orotate  (cytosol)
   Genes: WP_067538082.1

17. IMP dehydrogenase, EC 1.1.1.205
   H2O + IMP + NAD+ -> H+ + NADH + Xanthosine 5'-phosphate  (cytosol)
   Genes: WP_067537035.1 or WP_067537130.1 or (WP_067541938.1 and WP_067543964.1 and WP_084529837.1)

18. GMP synthase, EC 6.3.5.2
   ATP + L-Glutamine + H2O + Xanthosine 5'-phosphate -> AMP + L-Glutamate + GMP + 2 H+ + Diphosphate  (cytosol)
   Genes: WP_067535510.1 or WP_067543966.1

19. Orotidine-5'-phosphate decarboxylase, EC 4.1.1.23
   H+ + Orotidine 5'-phosphate -> CO2 + UMP  (cytosol)
   Genes: WP_067545326.1

20. Phosphoribosylaminoimidazolesuccinocarboxamide synthase, EC 6.3.2.6
   5-amino-1-(5-phospho-D-ribosyl)imidazole-4-carboxylate + L-Aspartate + ATP -> (S)-2-[5-Amino-1-(5-phospho-D-ribosyl)imidazole-4-carboxamido]succinate + ADP + H+ + Phosphate  (cytosol)
   Genes: WP_067538956.1

Genes: WP_067531241.1, WP_067545363.1, WP_067546791.1, WP_067533433.1, WP_067545336.1, WP_067542584.1, WP_067538082.1, WP_067545333.1, WP_067533843.1, WP_067531177.1, WP_067545949.1, WP_067535510.1, WP_067543966.1, WP_067537035.1, WP_067537130.1, WP_067541938.1, WP_067543964.1, WP_084529837.1, WP_067545326.1, WP_067546745.1, WP_067531248.1, WP_067531169.1, WP_067538956.1, WP_067531191.1, WP_067531200.1